Gut microbiome atlas model msp_0822: Aminoacyl-tRNA biosynthesis
Organism: unclassified Oscillospiraceae (metagenomic species pangenome msp_0822)
17 reactions.
The model file names no subsystems; reactions are grouped by the subsystem or pathway that their identifiers have in BiGG, VMH, KEGG or MetaCyc, so a group may be only a fragment of its pathway.

1. L-Tyrosine:tRNA(Tyr) ligase (AMP-forming) (rxn06280), EC 6.1.1.1
   ATP + H+ + L-Tyrosine + tRNA(Tyr) → PPi + AMP + L-Tyrosyl-tRNA(Tyr)  (cytosol)

2. L-Alanine:tRNA(Ala) ligase (AMP-forming) (rxn06300), EC 6.1.1.7
   ATP + L-Alanine + H+ + tRNA(Ala) → PPi + AMP + L-Alanyl-tRNA  (cytosol)

3. L-Arginine:tRNA(Arg) ligase (AMP-forming) (rxn06432), EC 6.1.1.19
   ATP + L-Arginine + H+ + tRNA(Arg) → PPi + AMP + L-Arginyl-tRNA  (cytosol)

4. L-Asparagine:tRNA(Asn) ligase (AMP-forming) (rxn06434), EC 6.1.1.22
   ATP + H+ + L-Asparagine + tRNA(Asn) → PPi + AMP + Asn-tRNA(Asn)  (cytosol)

5. L-Cysteine:tRNA(Cys) ligase (AMP-forming) (rxn06435), EC 6.1.1.16
   ATP + H+ + L-Cysteine + tRNA(Cys) → PPi + AMP + L-Cysteinyl-tRNA(Cys)  (cytosol)

6. L-Glutamine:tRNA(Gln) ligase (AMP-forming) (rxn06437), EC 6.1.1.18
   ATP + L-Glutamine + H+ + tRNA(Gln) → PPi + AMP + Gln-tRNA(Gln)  (cytosol)

7. L-Histidine:tRNA(His) ligase (AMP-forming) (rxn06439), EC 6.1.1.21
   ATP + H+ + L-Histidine + tRNA(His) → PPi + AMP + L-Histidyl-tRNA(His)  (cytosol)

8. L-Isoleucine:tRNA(Ile) ligase (AMP-forming) (rxn06440), EC 6.1.1.5
   ATP + H+ + L-Isoleucine + tRNA(Ile) → PPi + AMP + L-Isoleucyl-tRNA(Ile)  (cytosol)

9. L-Leucine:tRNA(Leu) ligase (AMP-forming) (rxn06441), EC 6.1.1.4
   ATP + H+ + L-Leucine + tRNA(Leu) → PPi + AMP + L-Leucyl-tRNA  (cytosol)

10. L-Methionine:tRNAMet ligase (AMP-forming) (rxn06443), EC 6.1.1.10
   ATP + L-Methionine + H+ + tRNA(Met) → PPi + AMP + L-Methionyl-tRNA  (cytosol)

11. L-Phenylalanine:tRNA(Ala) ligase (AMP-forming) (rxn06444), EC 6.1.1.20
   ATP + L-Phenylalanine + H+ + tRNA(Phe) → PPi + AMP + L-Phenylalanyl-tRNA(Phe)  (cytosol)

12. L-Proline:tRNA(Pro) ligase (AMP-forming) (rxn06445), EC 6.1.1.15
   ATP + H+ + L-Proline + tRNA(Pro) → PPi + AMP + L-Prolyl-tRNA(Pro)  (cytosol)

13. L-Serine:tRNA(Ser) ligase (AMP-forming) (rxn06446), EC 6.1.1.11
   ATP + L-Serine + tRNA(Ser) → PPi + AMP + L-Seryl-tRNA(Ser)  (cytosol)

14. L-Threonine:tRNA(Thr) ligase (AMP-forming) (rxn06447), EC 6.1.1.3
   ATP + L-Threonine + tRNA(Thr) → PPi + AMP + L-Threonyl-tRNA(Thr)  (cytosol)

15. L-Tryptophan -tRNA(Trp) ligase (AMP-forming) (rxn06448), EC 6.1.1.2
   ATP + L-Tryptophan + H+ + tRNA(Trp) → PPi + AMP + L-Tryptophanyl-tRNA(Trp)  (cytosol)

16. L-Valine:tRNAVal ligase (AMP-forming) (rxn06449), EC 6.1.1.9
   ATP + H+ + L-Valine + tRNA(Val) → PPi + AMP + L-Valyl-tRNA(Val)  (cytosol)

17. L-Aspartate:tRNA(Asp) ligase (AMP-forming) (rxn06936), EC 6.1.1.12, 6.1.1.23
   ATP + L-Aspartate + H+ + tRNA(Asp) → PPi + AMP + L-Aspartyl-tRNA(Asp)  (cytosol)